AGORA2 Muribaculum intestinale YL27, a genome-scale metabolic model of Muribaculum intestinale YL27: subsystems with one or two reactions
Reactions are grouped by the subsystem they have in other AGORA2 strains.

1. 4-Nitrophenyl phosphate phosphohydrolase, EC 3.1.3.1, 3.1.3.2, 3.1.3.41
   4-nitrophenyl phosphate(2-) + Water => proton + hydrogenphosphate + 4-Hydroxynitrobenzene, p-Nitrophenol  (cytoplasm)
   Genes: ADH68_RS03670 or ADH68_RS01130
2. Acylamide aminohydrolase, EC 3.5.1.4
   Benzamide + Water => benzoate + Ammonium  (cytoplasm)
   Genes: ADH68_RS09830
Subsystem: Aminobenzoate degradation

1. Acetyl Coenzyme A Acp Transacylase, EC 2.3.1.38
   acyl carrier protein + Acetyl-CoA <=> Acetyl-ACP + Coenzyme A  (cytoplasm)
   Genes: (ADH68_RS09345 or ADH68_RS08960) and (ADH68_RS11430 or ADH68_RS11440 or ADH68_RS07445)
2. Malonyl Coenzyme A-Acp Transacylase, EC 2.3.1.85
   acyl carrier protein + Malonyl-CoA <=> Coenzyme A + Malonyl-[acyl-carrier protein]  (cytoplasm)
   Genes: ADH68_RS10695
Subsystem: Fatty acid oxidation

1. Alanyl Aminopeptidase (Cys-Gly), EC 3.4.11.1, 3.4.11.2, 3.4.11.23, 3.4.13.-, 3.4.13.18
   L-cysteinylglycine + Water => L-cysteine + Glycine  (cytoplasm)
   Genes: ADH68_RS04850 or ADH68_RS03375
2. glutathione disulfide reductase, EC 1.8.1.7
   2 Reduced glutathione + Nicotinamide adenine dinucleotide phosphate <=> Oxidized glutathione + proton + Nicotinamide adenine dinucleotide phosphate - reduced  (cytoplasm)
Subsystem: Glutathione metabolism

1. Aspartate 1-Decarboxylase, EC 4.1.1.11, 4.1.1.15
   L-aspartate + proton => beta-alanine + Carbon dioxide  (cytoplasm)
   Genes: ADH68_RS02600
Subsystem: Beta-alanine metabolism

1. Benzamide diffusion extracellular to periplasm
   Benzamide [extracellular] <=> Benzamide [periplasm]
Subsystem: Transport, extracellular

1. Coproporphyrinogen Oxidase (O2 Required), EC 1.3.3.3
   Coproporphyrinogen III + 2 proton + O2 => 2 Carbon dioxide + 2 Water + Protoporphyrinogen IX  (cytoplasm)
   Genes: ADH68_RS10580
Subsystem: Heme synthesis

1. Glucose-1-Phosphate Thymidylyltransferase, EC 2.7.7.24
   dTTP + D-Glucose 1-phosphate + proton => dTDP-glucose(2-) + Diphosphate  (cytoplasm)
   Genes: ADH68_RS04715 or ADH68_RS07180
2. DTDPglucose 4, 6-Dehydratase, EC 4.2.1.46
   dTDP-glucose(2-) => dTDP-4-dehydro-6-deoxy-alpha-D-glucose(2-) + Water  (cytoplasm)
   Genes: ADH68_RS02745
Subsystem: Nucleotide sugar metabolism

1. Glutamyl-tRNA synthetase, EC 6.1.1.17
   ATP + L-glutamate + tRNA (Glu) => AMP + L-Glutamyl-tRNA(Glu) + Diphosphate  (cytoplasm)
   Genes: ADH68_RS05055
Subsystem: tRNA Charging

1. GTP Cyclohydrolase I, EC 3.5.4.16
   GTP + Water => 7,8-dihydroneopterin 3-triphosphate(4-) + Formate + proton  (cytoplasm)
   Genes: ADH68_RS12625
Subsystem: Tetrahydrobiopterin metabolism

1. Carboxylic Acid Dissociation, EC 4.2.1.1
   Carbon dioxide + Water <=> proton + Bicarbonate  (cytoplasm)
   Genes: ADH68_RS02225
Subsystem: Miscellaneous

1. Isopentenyl-Diphosphate D-Isomerase, EC 5.3.3.2
   Isopentenyl diphosphate <=> Dimethylallyl diphosphate  (cytoplasm)
   Genes: ADH68_RS13390
Subsystem: Squalene and cholesterol synthesis

1. Nitrous-oxide:(acceptor) oxidoreductase (NO-forming), periplasmatic
   Menaquinol 8 [cytoplasm] + 2 Nitric oxide [periplasm] <=> Water [periplasm] + Menaquinone 8 [cytoplasm] + Nitrous oxide [periplasm]
Subsystem: Nitrogen metabolism

1. Oxaloacetate Decarboxylase, EC 1.1.1.38, 1.1.1.40, 4.1.1.-, 4.1.1.3
   proton + Oxaloacetate => Carbon dioxide + Pyruvate  (cytoplasm)
   Genes: ADH68_RS01685 or ADH68_RS03560
2. ATP:(R)-Glycerate 3-Phosphotransferase Ec:2.7.1.31
   ATP + D-glycerate => 3-Phospho-D-glycerate + ADP + proton  (cytoplasm)
   Genes: ADH68_RS03080
Subsystem: Unassigned

1. Phosphoglycolate Phosphatase, EC 3.1.3.18
   2-phosphonatoglycolate(3-) + Water => glycolate + hydrogenphosphate  (cytoplasm)
   Genes: ADH68_RS09055
Subsystem: Glyoxylate and dicarboxylate metabolism

1. NADPH protein-disulfide oxidoreductase
   Nicotinamide adenine dinucleotide phosphate + Protein dithiol <=> proton + Nicotinamide adenine dinucleotide phosphate - reduced + Protein disulfide  (cytoplasm)
   Genes: ADH68_RS01270
2. Peptide-methionine thioredoxin-disulfide S-oxidoreductase
   Water + Peptide-L-methionine + Oxidized thioredoxin <=> Peptide-L-methionine (R)-S-oxide + Reduced thioredoxin  (cytoplasm)
   Genes: ADH68_RS02665
Subsystem: Others

1. RE1944, EC 2.3.1.65
   ATP + Lipoate <=> lipoyl-AMP(1-) + Diphosphate  (cytoplasm)
   Genes: ADH68_RS11870
Subsystem: Lipoate metabolism

1. Superoxide Dismutase, EC 1.15.1.1
   2 proton + 2 superoxide => Hydrogen peroxide + O2  (cytoplasm)
   Genes: ADH68_RS12645
2. hydrogen peroxide reductase (thioredoxin), EC 1.11.1.7
   Hydrogen peroxide + Reduced thioredoxin => 2 Water + Oxidized thioredoxin  (cytoplasm)
   Genes: ADH68_RS07490 or ADH68_RS11040
Subsystem: ROS detoxification

1. Thioredoxin reductase (EC 1.8.1.9)
   proton + Nicotinamide adenine dinucleotide phosphate - reduced + Oxidized thioredoxin <=> Nicotinamide adenine dinucleotide phosphate + Reduced thioredoxin  (cytoplasm)
   Genes: ADH68_RS10745
Subsystem: Sulfur metabolism